Organism: Mus musculus (translated from human by orthology)
Modification: ubiquitination

Substrates and sites (the sources may list a subunit or partner of the modifying enzyme):
1. Ambra1: Lys45 [SIGNOR; PMID 24980959]

Enzyme: Rnf2
Protein name: E3 ubiquitin-protein ligase RING2